Mesomycoplasma hyorhinis DBS 1050

Carbohydrate-active enzymes of this genome, by CAZy family (locus or protein name [GenBank protein]).
Taxonomy ID: 634997
Lineage: cellular organisms; Bacteria; Bacillati; Mycoplasmatota; Mycoplasmoidales; Metamycoplasmataceae; Mesomycoplasma; Mesomycoplasma hyorhinis
Glycoside Hydrolases (GH) in 5 proteins; GlycosylTransferases (GT) in 1 proteins; Carbohydrate-Binding Modules (CBM) in 1 proteins

GH13 (2): Q453_0212 (MalL) [AHA40961.1]; Q453_0634 (AmyC) [AHA41343.1]
GH33 (1): Q453_0643 [AHA41352.1]
GH65 (1): Q453_0211 [AHA40960.1]
GT2 (1): Q453_0346 [AHA41086.1]
CBM48+GH13 (1): Q453_0213 (PulA) [AHA40962.1]